# Cell cycle organisation > DNA replication > telomere replication > telomeric dsDNA-binding protein

Organism: Hordeum vulgare
Source: MapMan bin assignment (PLAZA 5.0)

Genes assigned to this bin (9):
Horvu_MOREX_6H01G579400, Horvu_MOREX_3H01G552600, Horvu_MOREX_2H01G083000, Horvu_MOREX_4H01G329100, Horvu_MOREX_3H01G709600, Horvu_MOREX_7H01G161900, Horvu_MOREX_7H01G555800, Horvu_MOREX_3H01G571300, Horvu_MOREX_2H01G067800

Identifier: 13.2.5.3
Parent bin: Cell cycle organisation > DNA replication > telomere replication
